Pathway: Steroid degradation - Streptomyces fagopyri
KEGG pathway sfy00984
Organism: Streptomyces fagopyri (Prokaryotes > Bacteria > Actinomycetota > Streptomyces)
Genes are placed on KEGG's reference pathway by orthology. The organism may not use every step.
Only part of this genome's gene assignments is listed here.
Class: Metabolism > Xenobiotics biodegradation and metabolism

[Reactions]
Cholesterol => Cholest-4-en-3-one. Cholesterol + Oxygen <=> Cholest-4-en-3-one + Hydrogen peroxide (R01459, EC 1.1.3.6). Catalysed by cholesterol oxidase: GFH48_17070.
3-Hydroxy-9,10-secoandrosta-1,3,5(10)-triene-9,17-dione => 3,4-Dihydroxy-9,10-secoandrosta-1,3,5(10)-triene-9,17-dione. 3-Hydroxy-9,10-secoandrosta-1,3,5(10)-triene-9,17-dione + Reduced FMN + Oxygen <=> 3,4-Dihydroxy-9,10-secoandrosta-1,3,5(10)-triene-9,17-dione + FMN + H2O (R09819, EC 1.14.14.12). Catalysed by 3-hydroxy-9,10-secoandrosta-1,3,5(10)-triene-9,17-dione monooxygenase reductase component: GFH48_20370.
3-[(3aS,4S,7aS)-7a-Methyl-1,5-dioxo-octahydro-1H-inden-4-yl]propanoate => 3-[(3aS,4S,7aS)-7a-Methyl-1,5-dioxo-octahydro-1H-inden-4-yl]propanoyl-CoA. ATP + 3-[(3aS,4S,7aS)-7a-Methyl-1,5-dioxo-octahydro-1H-inden-4-yl]propanoate + CoA <=> AMP + Diphosphate + 3-[(3aS,4S,7aS)-7a-Methyl-1,5-dioxo-octahydro-1H-inden-4-yl]propanoyl-CoA (R10769, EC 6.2.1.41). Catalysed by HIP---CoA ligase: GFH48_36350.
3-[(3aS,4S,5R,7aS)-5-Hydroxy-7a-methyl-1-oxooctahydro-1H-inden-4-yl]-3-oxopropanoyl-CoA => Acetyl-CoA + (3aS,4S,5R,7aS)-5-Hydroxy-7a-methyl-1-oxooctahydro-1H-indene-4-carboxyl-CoA. 3-[(3aS,4S,5R,7aS)-5-Hydroxy-7a-methyl-1-oxooctahydro-1H-inden-4-yl]-3-oxopropanoyl-CoA + CoA <=> (3aS,4S,5R,7aS)-5-Hydroxy-7a-methyl-1-oxooctahydro-1H-indene-4-carboxyl-CoA + Acetyl-CoA (R13479, EC 2.3.1.16). Catalysed by acetyl-CoA acyltransferase: GFH48_28325.
(3aS,4S,5R,7aS)-5-Hydroxy-7a-methyl-1-oxooctahydro-1H-indene-4-carboxyl-CoA <=> (7aS)-7a-Methyl-1,5-dioxo-2,3,5,6,7,7a-hexahydro-1H-indene-4-carboxyl-CoA (R13480). Catalysed by acyl-CoA dehydrogenase: GFH48_29875.
9-Carboxy-6-methyl-3,7-dioxononanoyl-CoA => Acetyl-CoA + 7-Carboxy-4-methyl-5-oxoheptanoyl-CoA. 9-Carboxy-6-methyl-3,7-dioxononanoyl-CoA + CoA <=> 7-Carboxy-4-methyl-5-oxoheptanoyl-CoA + Acetyl-CoA (R13483, EC 2.3.1.16). Catalysed by acetyl-CoA acyltransferase: GFH48_28325.
(25R)-3-Oxocholest-4-en-26-oyl-CoA <=> (25S)-3-Oxocholest-4-en-26-oyl-CoA (R13462, EC 5.1.99.4). Catalysed by alpha-methylacyl-CoA racemase: GFH48_08270.
3,24-Dioxocholest-4-en-26-oyl-CoA => Propanoyl-CoA + 3-Oxochol-4-en-24-oyl-CoA. 3,24-Dioxocholest-4-en-26-oyl-CoA + CoA <=> 3-Oxochol-4-en-24-oyl-CoA + Propanoyl-CoA (R13467, EC 2.3.1.16). Catalysed by acetyl-CoA acyltransferase: GFH48_28325.
3,22-Dioxochol-4-en-24-oyl-CoA => Acetyl-CoA + 3-Oxopregnene-20-carboxyl-CoA. 3,22-Dioxochol-4-en-24-oyl-CoA + CoA <=> 3-Oxopregnene-20-carboxyl-CoA + Acetyl-CoA (R13471, EC 2.3.1.16). Catalysed by acetyl-CoA acyltransferase: GFH48_28325.
